Chloroalkane and chloroalkene degradation - Achromobacter veterisilvae
KEGG pathway avh00625
Organism: Achromobacter veterisilvae (Prokaryotes > Bacteria > Betaproteobacteria > Achromobacter)
Derived from the reference map by orthology, which does not show that the pathway is active here.
Only part of this genome's gene assignments is listed here.
Class: Metabolism > Xenobiotics biodegradation and metabolism

[Reactions]
Chloroacetaldehyde => Chloroacetic acid. Chloroacetaldehyde + NAD+ + H2O <=> Chloroacetic acid + NADH + H+ (R05286, EC 1.2.1.3). Catalysed by aldehyde dehydrogenase (NAD+): WHX56_01695.
Chloroacetic acid => Glycolate. Chloroacetic acid + H2O <=> Glycolate + Hydrochloric acid (R05287, EC 3.8.1.2). Catalysed by 2-haloacid dehalogenase: WHX56_26855.
trans-3-Chloro-2-propene-1-ol => trans-3-Chloroallyl aldehyde. trans-3-Chloro-2-propene-1-ol + NAD+ <=> trans-3-Chloroallyl aldehyde + NADH + H+ (R05233, EC 1.1.1.1). Catalysed by S-(hydroxymethyl)glutathione dehydrogenase / alcohol dehydrogenase: WHX56_06290; alcohol dehydrogenase, propanol-preferring: adhP (WHX56_27700).
trans-3-Chloroallyl aldehyde => trans-3-Chloroacrylic acid. trans-3-Chloroallyl aldehyde + H2O <=> trans-3-Chloroacrylic acid + 2 H+ (R05237, EC 1.2.1.3). Catalysed by aldehyde dehydrogenase (NAD+): WHX56_01695.
cis-3-Chloro-2-propene-1-ol => cis-3-Chloroallyl aldehyde. cis-3-Chloro-2-propene-1-ol + NAD+ <=> cis-3-Chloroallyl aldehyde + NADH + H+ (R05234, EC 1.1.1.1). Catalysed by S-(hydroxymethyl)glutathione dehydrogenase / alcohol dehydrogenase: WHX56_06290; alcohol dehydrogenase, propanol-preferring: adhP.
cis-3-Chloroallyl aldehyde => cis-3-Chloroacrylic acid. cis-3-Chloroallyl aldehyde + H2O <=> cis-3-Chloroacrylic acid + 2 H+ (R05238, EC 1.2.1.3). Catalysed by aldehyde dehydrogenase (NAD+): WHX56_01695.
